Secondary metabolism > terpenoids > mevalonate pathway > acetyl-CoA C-acyltransferase
Tarenaya hassleriana, MapMan bin assignment (PLAZA 5.0)

Identifier: 9.1.1.1
Parent bin: Secondary metabolism > terpenoids > mevalonate pathway

Genes assigned to this bin (2):
- THA.LOC104819035
- THA.LOC104812791
